# Vancomycin resistance - Gilvimarinus japonicus
KEGG pathway gjp01502
Organism: Gilvimarinus japonicus (Prokaryotes > Bacteria > other Gammaproteobacteria > Gilvimarinus)
Projected from a reference pathway through KEGG orthologs, so not all of it need apply to this organism.
Only part of this genome's gene assignments is listed here.
Class: Human Diseases > Drug resistance: antimicrobial

## Genes
  mraY (R50076_07370): phospho-N-acetylmuramoyl-pentapeptide-transferase [K01000; EC 2.7.8.13]
  alr (R50076_05480): alanine racemase [K01775; EC 5.1.1.1]
  murG (R50076_07400): UDP-N-acetylglucosamine--N-acetylmuramyl-(pentapeptide) pyrophosphoryl-undecaprenol N-acetylglucosamine transferase [K02563; EC 2.4.1.227]
